Araha.1519s0001 targets
Arabidopsis halleri, PlantRegMap

Method: promoter scan with the factor's binding motif, no further support

Genes with the motif in their promoter (112):
Araha.0525s0014, Araha.9404s0002, Araha.1826s0004, Araha.48317s0001, Araha.11900s0002, Araha.3248s0006, Araha.3930s0001, Araha.0656s0004, Araha.41597s0004, Araha.23821s0001, Araha.10004s0002, Araha.38420s0001, Araha.16035s0005, Araha.6282s0001, Araha.55559s0001, Araha.12397s0019, Araha.1084s0028, Araha.7834s0018, Araha.12215s0013, Araha.30820s0001, Araha.17083s0009, Araha.11737s0010, Araha.8792s0002, Araha.7575s0009, Araha.3822s0002,
Araha.52302s0001, Araha.3072s0001, Araha.4092s0021, Araha.15432s0001, Araha.9182s0003, Araha.66206s0001, Araha.59727s0002, Araha.25145s0002, Araha.12632s0002, Araha.0049s0001, Araha.2584s0013, Araha.0173s0007, Araha.16057s0002, Araha.16057s0006, Araha.3931s0007, Araha.2458s0002, Araha.2474s0024, Araha.6463s0004, Araha.18368s0001, Araha.41220s0003, Araha.8819s0008, Araha.68196s0003, Araha.3327s0003, Araha.0773s0002, Araha.22795s0002,
Araha.0310s0009, Araha.8490s0014, Araha.24446s0002, Araha.36143s0001, Araha.20257s0002, Araha.29337s0001, Araha.51609s0001, Araha.0948s0004, Araha.4092s0003, Araha.2499s0005, Araha.0535s0001, Araha.2596s0002, Araha.7517s0015, Araha.7188s0004, Araha.35193s0001, Araha.0173s0008, Araha.38650s0008, Araha.2224s0002, Araha.35568s0001, Araha.1219s0001, Araha.68329s0001, Araha.15535s0001, Araha.24211s0001, Araha.6873s0003, Araha.22577s0002,
Araha.1985s0002, Araha.1545s0002, Araha.41179s0003, Araha.25197s0004, Araha.2553s0006, Araha.6251s0001, Araha.33991s0002, Araha.4174s0003, Araha.8600s0010, Araha.5328s0001, Araha.9941s0002, Araha.2087s0001, Araha.3282s0008, Araha.1635s0004, Araha.23416s0002, Araha.24369s0002, Araha.13019s0002, Araha.5682s0002, Araha.16313s0003, Araha.8802s0001, Araha.7025s0004, Araha.20436s0001, Araha.6810s0001, Araha.7834s0005, Araha.2306s0001,
Araha.15162s0002, Araha.3403s0012, Araha.1853s0003, Araha.10723s0006, Araha.12857s0006, Araha.22350s0001, Araha.0070s0004, Araha.0632s0027, Araha.3072s0003, Araha.3806s0004, Araha.11756s0129, Araha.28137s0001
